MapMan bin: Solute transport > channels > VIC superfamily > voltage-gated calcium cation channel (TPC)
Species: Fragaria vesca
Database: MapMan bin assignment (PLAZA 5.0)
Identifier: 24.3.2.1
Parent bin: Solute transport > channels > VIC superfamily

Genes assigned to this bin (1):
- FvH4_6g26210
